# Amino acid metabolism > degradation > branched-chain amino acid > valine > methylmalonate-semialdehyde dehydrogenase

Organism: Chenopodium quinoa
Source: MapMan bin assignment (PLAZA 5.0)

Genes assigned to this bin (5):
- AUR62030933
- LOC110740063 (methylmalonate-semialdehyde dehydrogenase [acylating], mitochondrial-like)
- LOC110740061 (methylmalonate-semialdehyde dehydrogenase [acylating], mitochondrial-like)
- AUR62030936
- AUR62030934

Identifier: 4.2.7.6.2
Parent bin: Amino acid metabolism > degradation > branched-chain amino acid > valine
